UMP biosynthesis via salvage pathway in Pseudoduganella lutea

Class: Pyrimidine metabolism. Proteins placed by automatic annotation (unreviewed entries).

Sub-pathway: UMP from uracil
Step 1 of 1: uracil phosphoribosyltransferase (EC 2.4.2.9). Genes: upp (EWM63_29255, A0A4P6L4M4)
  UMP + diphosphate = 5-phospho-alpha-D-ribose 1-diphosphate + uracil [RHEA:13017]

Sub-pathway: UMP from uridine
Step 1 of 1: uridine/cytidine kinase (EC 2.7.1.48). Genes: udk (EWM63_23110, A0A4V0Z431)
  cytidine + ATP = CMP + ADP + H(+) [RHEA:24674]
  uridine + ATP = UMP + ADP + H(+) [RHEA:16825]
